Biotin biosynthesis in Streptoalloteichus hindustanus

Class: Cofactor biosynthesis. Proteins placed by automatic annotation (unreviewed entries).

Sub-pathway: 7,8-diaminononanoate from 8-amino-7-oxononanoate (SAM route)
Step 1 of 1: adenosylmethionine--8-amino-7-oxononanoate transaminase (EC 2.6.1.62). Genes: bioA (SAMN05444320_103242, A0A1M5ASE5), bioA (SAMN05444320_104415, A0A1M5DEQ9)
  (8S)-8-amino-7-oxononanoate + S-adenosyl-L-methionine = S-adenosyl-4-methylsulfanyl-2-oxobutanoate + (7R,8S)-7,8-diammoniononanoate [RHEA:16861]

Sub-pathway: biotin from 7,8-diaminononanoate
Step 1 of 2: dethiobiotin synthase (EC 6.3.3.3). Genes: bioD (SAMN05444320_103240, A0A1M5AS63)
  (7R,8S)-7,8-diammoniononanoate + CO2 + ATP = (4R,5S)-dethiobiotin + ADP + phosphate + 3 H(+) [RHEA:15805]
Step 2 of 2: biotin synthase (EC 2.8.1.6). Genes: bioB (SAMN05444320_103239, A0A1M5AS25), bioB (SAMN05444320_104416, A0A1M5DEU0)
  (4R,5S)-dethiobiotin + (sulfur carrier)-SH + 2 reduced [2Fe-2S]-[ferredoxin] + 2 S-adenosyl-L-methionine = (sulfur carrier)-H + biotin + 2 5'-deoxyadenosine + 2 L-methionine + 2 oxidized [2Fe-2S]-[ferredoxin] [RHEA:22060]
